NAD biosynthesis in Oceanirhabdus W0125-5

Genome GCF_027938815.1 (Clostridia); 8 of 9 orthologous groups present.

- NadB, Aspartate oxidase (COG0029; EC 1.4.3.16): OW730_RS22195 (WP_271226236.1, 434 aa)
  L-aspartate + O2 = iminosuccinate + H2O2
- NadA, Quinolinate synthase (COG0379; EC 2.5.1.72): OW730_RS22200 (WP_271226237.1, 299 aa)
  iminosuccinate + dihydroxyacetone phosphate = quinolinate + phosphate + 2 H2O + H(+)
- NadC, Nicotinate-nucleotide pyrophosphorylase (COG0157; EC 2.4.2.19): OW730_RS22190 (WP_271226235.1, 281 aa)
  nicotinate beta-D-ribonucleotide + CO2 + diphosphate = quinolinate + 5-phospho-alpha-D-ribose 1-diphosphate + 2 H(+)
- PncB, Nicotinate phosphoribosyltransferase (COG1488; EC 6.3.4.21): OW730_RS20735 (WP_271225954.1, 494 aa)
  5-phospho-alpha-D-ribose 1-diphosphate + nicotinate + ATP + H2O = nicotinate beta-D-ribonucleotide + ADP + phosphate + diphosphate
- NadD, Nicotinate mononucleotide adenylyltransferase (COG1057; EC 2.7.7.18): OW730_RS19425 (WP_271229607.1, 203 aa), OW730_RS20160 (WP_271225845.1, 1612 aa)
  nicotinate beta-D-ribonucleotide + ATP + H(+) = deamido-NAD(+) + diphosphate
- NadE, NAD+ synthase (COG0171; EC 6.3.1.5): OW730_RS08225 (WP_271228564.1, 637 aa), OW730_RS22325 (WP_271229615.1, 43 aa)
  deamido-NAD(+) + NH4(+) + ATP = AMP + diphosphate + NAD(+) + H(+)
- PncC, Nicotinamide mononucleotide deamidase (COG1546; EC 3.5.1.42): OW730_RS02630 (WP_271227542.1, 413 aa)
  beta-nicotinamide D-ribonucleotide + H2O = nicotinate beta-D-ribonucleotide + NH4(+)
- NadR3, Ribosylnicotinamide kinase (COG3172; EC 2.7.1.22): OW730_RS08375 (WP_271228594.1, 194 aa)
  beta-nicotinamide D-riboside + ATP = beta-nicotinamide D-ribonucleotide + ADP + H(+)
Not found in this genome: NadR (COG1056)
